Pathway: Metabolism of xenobiotics by cytochrome P450 - Boleophthalmus pectinirostris (great blue-spotted mudskipper)
KEGG pathway bpec00980
Organism: Boleophthalmus pectinirostris (great blue-spotted mudskipper) (Eukaryotes > Animals > Fishes > other Teleostei)
Genes are placed on KEGG's reference pathway by orthology. The organism may not use every step.
Class: Metabolism > Xenobiotics biodegradation and metabolism

[Reactions]
  (1R,2S)-Naphthalene 1,2-oxide => (1R)-Hydroxy-(2R)-glutathionyl-1,2-dihydronaphthalene. (1R,2S)-Naphthalene 1,2-oxide + Glutathione <=> (1R)-Hydroxy-(2R)-glutathionyl-1,2-dihydronaphthalene (R07002, EC 2.5.1.18). Catalysed by glutathione S-transferase: 110155315, 110156984, 110157007, gsta.1 (110157197), 110164685, gstr (110167168), 110167232, gstt1b (110167555), gstt2 (110169255), mgst1.2 (110172387), 110172878, mgst2 (110173541), mgst3a (110173562); glutathione S-transferase kappa 1: gstk1 (110163056).
  (1R,2S)-Naphthalene 1,2-oxide => 1,2-Dihydronaphthalene-1,2-diol. (1R,2S)-Naphthalene 1,2-oxide + H2O <=> 1,2-Dihydronaphthalene-1,2-diol (R07013, EC 3.3.2.9). Catalysed by microsomal epoxide hydrolase: ephx1 (110154206), ephx5 (110156779).
  1,2-Dihydronaphthalene-1,2-diol => Naphthalene-1,2-diol. 1,2-Dihydronaphthalene-1,2-diol + NADP+ <=> Naphthalene-1,2-diol + NADPH + H+ (R07015, EC 1.3.1.20). Catalysed by dihydrodiol dehydrogenase / D-xylose 1-dehydrogenase (NADP): 110156372, 110175360, dhdh.1 (110175496).
  (1S,2R)-Naphthalene 1,2-oxide => (1R)-Glutathionyl-(2R)-hydroxy-1,2-dihydronaphthalene. (1S,2R)-Naphthalene 1,2-oxide + Glutathione <=> (1R)-Glutathionyl-(2R)-hydroxy-1,2-dihydronaphthalene (R07003, EC 2.5.1.18). Catalysed by glutathione S-transferase: 110155315, 110156984, 110157007, gsta.1, 110164685, gstr, 110167232, gstt1b, gstt2, mgst1.2, 110172878, mgst2, mgst3a; glutathione S-transferase kappa 1: gstk1.
  (1S,2R)-Naphthalene 1,2-oxide => (1S)-Hydroxy-(2S)-glutathionyl-1,2-dihydronaphthalene. (1S,2R)-Naphthalene 1,2-oxide + Glutathione <=> (1S)-Hydroxy-(2S)-glutathionyl-1,2-dihydronaphthalene (R07004, EC 2.5.1.18). Catalysed by glutathione S-transferase: 110155315, 110156984, 110157007, gsta.1, 110164685, gstr, 110167232, gstt1b, gstt2, mgst1.2, 110172878, mgst2, mgst3a; glutathione S-transferase kappa 1: gstk1.
  (1S,2R)-Naphthalene 1,2-oxide => 1,2-Dihydronaphthalene-1,2-diol. (1S,2R)-Naphthalene 1,2-oxide + H2O <=> 1,2-Dihydronaphthalene-1,2-diol (R07014, EC 3.3.2.9). Catalysed by microsomal epoxide hydrolase: ephx1, ephx5.
  1-Nitronaphthalene-7,8-oxide => 1-Nitro-7-hydroxy-8-glutathionyl-7,8-dihydronaphthalene. 1-Nitronaphthalene-7,8-oxide + Glutathione <=> 1-Nitro-7-hydroxy-8-glutathionyl-7,8-dihydronaphthalene (R07023, EC 2.5.1.18). Catalysed by glutathione S-transferase: 110155315, 110156984, 110157007, gsta.1, 110164685, gstr, 110167232, gstt1b, gstt2, mgst1.2, 110172878, mgst2, mgst3a; glutathione S-transferase kappa 1: gstk1.
  1-Nitronaphthalene-7,8-oxide => 1-Nitro-7-glutathionyl-8-hydroxy-7,8-dihydronaphthalene. 1-Nitronaphthalene-7,8-oxide + Glutathione <=> 1-Nitro-7-glutathionyl-8-hydroxy-7,8-dihydronaphthalene (R07024, EC 2.5.1.18). Catalysed by glutathione S-transferase: 110155315, 110156984, 110157007, gsta.1, 110164685, gstr, 110167232, gstt1b, gstt2, mgst1.2, 110172878, mgst2, mgst3a; glutathione S-transferase kappa 1: gstk1.
  1-Nitronaphthalene-5,6-oxide => 1-Nitro-5-hydroxy-6-glutathionyl-5,6-dihydronaphthalene. 1-Nitronaphthalene-5,6-oxide + Glutathione <=> 1-Nitro-5-hydroxy-6-glutathionyl-5,6-dihydronaphthalene (R07025, EC 2.5.1.18). Catalysed by glutathione S-transferase: 110155315, 110156984, 110157007, gsta.1, 110164685, gstr, 110167232, gstt1b, gstt2, mgst1.2, 110172878, mgst2, mgst3a; glutathione S-transferase kappa 1: gstk1.
  1-Nitronaphthalene-5,6-oxide => 1-Nitro-5-glutathionyl-6-hydroxy-5,6-dihydronaphthalene. 1-Nitronaphthalene-5,6-oxide + Glutathione <=> 1-Nitro-5-glutathionyl-6-hydroxy-5,6-dihydronaphthalene (R07026, EC 2.5.1.18). Catalysed by glutathione S-transferase: 110155315, 110156984, 110157007, gsta.1, 110164685, gstr, 110167232, gstt1b, gstt2, mgst1.2, 110172878, mgst2, mgst3a; glutathione S-transferase kappa 1: gstk1.
  1-Nitronaphthalene-5,6-oxide => 1-Nitro-5,6-dihydroxy-dihydronaphthalene. 1-Nitronaphthalene-5,6-oxide + H2O <=> 1-Nitro-5,6-dihydroxy-dihydronaphthalene (R07027, EC 3.3.2.9). Catalysed by microsomal epoxide hydrolase: ephx1, ephx5.
  Bromobenzene-3,4-oxide => 3,4-Dihydro-3-hydroxy-4-S-glutathionyl bromobenzene. Bromobenzene-3,4-oxide + Glutathione <=> 3,4-Dihydro-3-hydroxy-4-S-glutathionyl bromobenzene (R07069, EC 2.5.1.18). Catalysed by glutathione S-transferase: 110155315, 110156984, 110157007, gsta.1, 110164685, gstr, 110167232, gstt1b, gstt2, mgst1.2, 110172878, mgst2, mgst3a; glutathione S-transferase kappa 1: gstk1.
  Bromobenzene-3,4-oxide => Bromobenzene-3,4-dihydrodiol. Bromobenzene-3,4-oxide + H2O <=> Bromobenzene-3,4-dihydrodiol (R07071, EC 3.3.2.9). Catalysed by microsomal epoxide hydrolase: ephx1, ephx5.
  Bromobenzene-2,3-oxide => 2,3-Dihydro-2-S-glutathionyl-3-hydroxy bromobenzene. Bromobenzene-2,3-oxide + Glutathione <=> 2,3-Dihydro-2-S-glutathionyl-3-hydroxy bromobenzene (R07070, EC 2.5.1.18). Catalysed by glutathione S-transferase: 110155315, 110156984, 110157007, gsta.1, 110164685, gstr, 110167232, gstt1b, gstt2, mgst1.2, 110172878, mgst2, mgst3a; glutathione S-transferase kappa 1: gstk1.
  Bromobenzene-2,3-oxide => Bromobenzene-2,3-dihydrodiol. Bromobenzene-2,3-oxide + H2O <=> Bromobenzene-2,3-dihydrodiol (R07072, EC 3.3.2.9). Catalysed by microsomal epoxide hydrolase: ephx1, ephx5.
  Benzo[a]pyrene-7,8-oxide => Benzo[a]pyrene-7,8-dihydrodiol. Benzo[a]pyrene-7,8-oxide + H2O <=> Benzo[a]pyrene-7,8-dihydrodiol (R07082, EC 3.3.2.9). Catalysed by microsomal epoxide hydrolase: ephx1, ephx5.
  Benzo[a]pyrene-7,8-dihydrodiol => 7,8-Dihydro-7-hydroxy-8-S-glutathionyl-benzo[a]pyrene. Benzo[a]pyrene-7,8-dihydrodiol + Glutathione <=> 7,8-Dihydro-7-hydroxy-8-S-glutathionyl-benzo[a]pyrene + H2O (R07084, EC 2.5.1.18). Catalysed by glutathione S-transferase: 110155315, 110156984, 110157007, gsta.1, 110164685, gstr, 110167232, gstt1b, gstt2, mgst1.2, 110172878, mgst2, mgst3a; glutathione S-transferase kappa 1: gstk1.
  Benzo[a]pyrene-4,5-oxide => 4,5-Dihydro-4-hydroxy-5-S-glutathionyl-benzo[a]pyrene. Benzo[a]pyrene-4,5-oxide + Glutathione <=> 4,5-Dihydro-4-hydroxy-5-S-glutathionyl-benzo[a]pyrene (R07083, EC 2.5.1.18). Catalysed by glutathione S-transferase: 110155315, 110156984, 110157007, gsta.1, 110164685, gstr, 110167232, gstt1b, gstt2, mgst1.2, 110172878, mgst2, mgst3a; glutathione S-transferase kappa 1: gstk1.
  2,2-Dichloroacetaldehyde => S-(2,2-Dichloro-1-hydroxy)ethyl glutathione. 2,2-Dichloroacetaldehyde + Glutathione <=> S-(2,2-Dichloro-1-hydroxy)ethyl glutathione (R07091, EC 2.5.1.18). Catalysed by glutathione S-transferase: 110155315, 110156984, 110157007, gsta.1, 110164685, gstr, 110167232, gstt1b, gstt2, mgst1.2, 110172878, mgst2, mgst3a; glutathione S-transferase kappa 1: gstk1.
  1,1-Dichloroethylene epoxide => 2-(S-Glutathionyl)acetyl chloride. 1,1-Dichloroethylene epoxide + Glutathione <=> 2-(S-Glutathionyl)acetyl chloride + Hydrochloric acid (R07092, EC 2.5.1.18). Catalysed by glutathione S-transferase: 110155315, 110156984, 110157007, gsta.1, 110164685, gstr, 110167232, gstt1b, gstt2, mgst1.2, 110172878, mgst2, mgst3a; glutathione S-transferase kappa 1: gstk1.
  2-(S-Glutathionyl)acetyl chloride => 2-(S-Glutathionyl)acetyl glutathione. 2-(S-Glutathionyl)acetyl chloride + Glutathione <=> 2-(S-Glutathionyl)acetyl glutathione + Hydrochloric acid (R07094, EC 2.5.1.18). Catalysed by glutathione S-transferase: 110155315, 110156984, 110157007, gsta.1, 110164685, gstr, 110167232, gstt1b, gstt2, mgst1.2, 110172878, mgst2, mgst3a; glutathione S-transferase kappa 1: gstk1.
  Chloroacetyl chloride => S-(2-Chloroacetyl)glutathione. Chloroacetyl chloride + Glutathione <=> S-(2-Chloroacetyl)glutathione + Hydrochloric acid (R07093, EC 2.5.1.18). Catalysed by glutathione S-transferase: 110155315, 110156984, 110157007, gsta.1, 110164685, gstr, 110167232, gstt1b, gstt2, mgst1.2, 110172878, mgst2, mgst3a; glutathione S-transferase kappa 1: gstk1.
  Chloral hydrate => Trichloroacetate. Chloral hydrate + NAD+ <=> Trichloroacetate + NADH + H+ (R07104, EC 1.2.1.5). Catalysed by aldehyde dehydrogenase (NAD(P)+): aldh3b1 (110162488).
  Chloral hydrate => Trichloroethanol. Chloral hydrate + NADH + H+ <=> Trichloroethanol + NAD+ + H2O (R07105, EC 1.1.1.1). Catalysed by S-(hydroxymethyl)glutathione dehydrogenase / alcohol dehydrogenase: adh5 (110153671), 110153674, 110155256, 110155283, 110155303, 110162195.
  Trichloroethanol <=> Trichloroethanol glucuronide. Trichloroethanol + UDP-glucuronate <=> Trichloroethanol glucuronide + UDP (R07106, EC 2.4.1.17). Catalysed by glucuronosyltransferase: 110156125, 110156832, 110157018, 110158398, 110158418, 110159890, 110160273, 110160274, 110167118, 110168330, 110169249, 110173467, 110173814.
  Trichloroethene => S-(1,2-Dichlorovinyl)glutathione. Trichloroethene + Glutathione <=> S-(1,2-Dichlorovinyl)glutathione + Hydrochloric acid (R07100, EC 2.5.1.18). Catalysed by glutathione S-transferase: 110155315, 110156984, 110157007, gsta.1, 110164685, gstr, 110167232, gstt1b, gstt2, mgst1.2, 110172878, mgst2, mgst3a; glutathione S-transferase kappa 1: gstk1.
  2-Bromoacetaldehyde => S-(Formylmethyl)glutathione. 2-Bromoacetaldehyde + Glutathione <=> S-(Formylmethyl)glutathione + Hydrobromic acid (R07116, EC 2.5.1.18). Catalysed by glutathione S-transferase: 110155315, 110156984, 110157007, gsta.1, 110164685, gstr, 110167232, gstt1b, gstt2, mgst1.2, 110172878, mgst2, mgst3a; glutathione S-transferase kappa 1: gstk1.
  1,2-Dibromoethane => Glutathione episulfonium ion. 1,2-Dibromoethane + Glutathione + H+ <=> Glutathione episulfonium ion + 2 Hydrobromic acid (R07113, EC 2.5.1.18). Catalysed by glutathione S-transferase: 110155315, 110156984, 110157007, gsta.1, 110164685, gstr, 110167232, gstt1b, gstt2, mgst1.2, 110172878, mgst2, mgst3a; glutathione S-transferase kappa 1: gstk1.
  Aflatoxin B1-exo-8,9-epoxide => Aflatoxin B1exo-8,9-epoxide-GSH. Aflatoxin B1-exo-8,9-epoxide + Glutathione <=> Aflatoxin B1exo-8,9-epoxide-GSH (R09409, EC 2.5.1.18). Catalysed by glutathione S-transferase: 110155315, 110156984, 110157007, gsta.1, 110164685, gstr, 110167232, gstt1b, gstt2, mgst1.2, 110172878, mgst2, mgst3a; glutathione S-transferase kappa 1: gstk1.
  Aflatoxin B1-exo-8,9-epoxide => Aflatoxin B1 diol. Aflatoxin B1-exo-8,9-epoxide + H2O <=> Aflatoxin B1 diol (R09410, EC 3.3.2.9). Catalysed by microsomal epoxide hydrolase: ephx1, ephx5.
  1a,11b-Dihydro-4,9-dimethylbenz[a]anthra[3,4-b]oxirene => trans-3,4-Dihydro-3,4-dihydroxy-7,12-dimethylbenz[a]anthracene. 1a,11b-Dihydro-4,9-dimethylbenz[a]anthra[3,4-b]oxirene + H2O <=> trans-3,4-Dihydro-3,4-dihydroxy-7,12-dimethylbenz[a]anthracene (R09417, EC 3.3.2.9). Catalysed by microsomal epoxide hydrolase: ephx1, ephx5.
  4-(N-Nitrosomethylamino)-1-(3-pyridyl)-1-butanone => 4-(Methylnitrosamino)-1-(3-pyridyl)-1-butanol. 4-(N-Nitrosomethylamino)-1-(3-pyridyl)-1-butanone + NADPH + H+ <=> 4-(Methylnitrosamino)-1-(3-pyridyl)-1-butanol + NADP+ (R09420, EC 1.1.1.146, 1.1.1.184). Catalysed by carbonyl reductase 1: 110156802, 110156828, 110156944, 110171218, 110175574; corticosteroid 11-beta-dehydrogenase isozyme 1: 110174076, 110174094.
  Links 4-(Methylnitrosamino)-1-(3-pyridyl)-1-butanol and 4-(Methylnitrosamino)-1-(3-pyridyl)-1-butanol glucuronide. 4-(Methylnitrosamino)-1-(3-pyridyl)-1-butanol + UDP-glucuronate <=> 4-(Methylnitrosamino)-1-(3-pyridyl)-1-butanol glucuronide + UDP (R09426, EC 2.4.1.17). Catalysed by glucuronosyltransferase: 110156125, 110156832, 110157018, 110158398, 110158418, 110159890, 110160273, 110160274, 110167118, 110168330, 110169249, 110173467, 110173814.
  Links 4-(Methylnitrosamino)-1-(3-pyridyl)-1-butanol and NNAL-N-glucuronide. 4-(Methylnitrosamino)-1-(3-pyridyl)-1-butanol + UDP-glucuronate <=> NNAL-N-glucuronide + UDP (R09427, EC 2.4.1.17). Catalysed by glucuronosyltransferase: 110156125, 110156832, 110157018, 110158398, 110158418, 110159890, 110160273, 110160274, 110167118, 110168330, 110169249, 110173467, 110173814.
  7,12-Dimethylbenz[a]anthracene 5,6-oxide => trans-5,6-Dihydro-5,6-dihydroxy-7,12-dimethylbenz[a]anthracene. 7,12-Dimethylbenz[a]anthracene 5,6-oxide + H2O <=> trans-5,6-Dihydro-5,6-dihydroxy-7,12-dimethylbenz[a]anthracene (R09443, EC 3.3.2.9). Catalysed by microsomal epoxide hydrolase: ephx1, ephx5.
